A KEGG organism pathway
Organism: Caldimonas thermodepolymerans (Prokaryotes > Bacteria > Betaproteobacteria > Caldimonas)
Derived from the reference map by orthology, which does not show that the pathway is active here.

[Reaction sequence 1 (genes listed for only part of it)]
(1) Pyruvate => (R)-2-Methylmalate. Reaction R07399. No gene is listed for this step.
(2) (R)-2-Methylmalate <=> 2-Methylmaleate. (R)-2-Methylmalate <=> 2-Methylmaleate + H2O (R03896, EC 4.2.1.35). Catalysed by 3-isopropylmalate/(R)-2-methylmalate dehydratase large subunit: leuC (IS481_11815); 3-isopropylmalate/(R)-2-methylmalate dehydratase small subunit: leuD (IS481_11805).
(3) 2-Methylmaleate <=> D-erythro-3-Methylmalate. 2-Methylmaleate + H2O <=> D-erythro-3-Methylmalate (R03898, EC 4.2.1.35). Catalysed by 3-isopropylmalate/(R)-2-methylmalate dehydratase large subunit: leuC; 3-isopropylmalate/(R)-2-methylmalate dehydratase small subunit: leuD.
(4) D-erythro-3-Methylmalate <=> 2-Oxobutanoate. 2-Oxobutanoate + CO2 + NADH + H+ <=> D-erythro-3-Methylmalate + NAD+ (R00994, EC 1.1.1.85). Catalysed by 3-isopropylmalate dehydrogenase: leuB (IS481_11800).

[Further reactions]
Pyruvate => (S)-2-Acetolactate. (S)-2-Acetolactate + CO2 <=> 2 Pyruvate (R00226, EC 2.2.1.6). Catalysed by acetolactate synthase I/II/III large subunit: IS481_09610, IS481_11070; acetolactate synthase I/III small subunit: ilvN (IS481_11065).
Itaconate <=> Itaconyl-CoA. ATP + Itaconate + CoA <=> ADP + Orthophosphate + Itaconyl-CoA (R02404, EC 6.2.1.5). Catalysed by succinyl-CoA synthetase alpha subunit: sucD (IS481_00795); succinyl-CoA synthetase beta subunit: sucC (IS481_00790).

Name of this pathway: C5-Branched dibasic acid metabolism - Caldimonas thermodepolymerans
KEGG pathway sthm00660
Class: Metabolism > Carbohydrate metabolism
